Organism: Amycolatopsis xylanica. Proteins placed by automatic annotation (unreviewed entries).

Member: D-alanine--D-alanine ligase (EC 6.3.2.4). Genes: ddl (SAMN05421504_1021036, A0A1H3AS10), ddl (SAMN05421504_10366, A0A1H3CKI7), ddl (SAMN05421504_108294, A0A1H3PLP9)
  2 D-alanine + ATP = D-alanyl-D-alanine + ADP + phosphate + H(+) [RHEA:11224]
Member: UDP-N-acetylmuramate dehydrogenase (EC 1.3.1.98). Genes: murB (SAMN05421504_1063, A0A1H3KZP3)
  UDP-N-acetyl-alpha-D-muramate + NADP(+) = UDP-N-acetyl-3-O-(1-carboxyvinyl)-alpha-D-glucosamine + NADPH + H(+) [RHEA:12248]
Member: glutamate racemase (EC 5.1.1.3). Genes: murI (SAMN05421504_103397, A0A1H3DHT7)
  L-glutamate = D-glutamate [RHEA:12813]
Member: UDP-N-acetylmuramoyl-L-alanine--D-glutamate ligase (EC 6.3.2.9). Genes: murD (SAMN05421504_104192, A0A1H3GBM2)
  UDP-N-acetyl-alpha-D-muramoyl-L-alanine + D-glutamate + ATP = UDP-N-acetyl-alpha-D-muramoyl-L-alanyl-D-glutamate + ADP + phosphate + H(+) [RHEA:16429]
Member: UDP-N-acetylglucosamine 1-carboxyvinyltransferase (EC 2.5.1.7). Genes: murA (SAMN05421504_103452, A0A1H3DMI0)
  phosphoenolpyruvate + UDP-N-acetyl-alpha-D-glucosamine = UDP-N-acetyl-3-O-(1-carboxyvinyl)-alpha-D-glucosamine + phosphate [RHEA:18681]
Member: UDP-N-acetylmuramate--L-alanine ligase (EC 6.3.2.8). Genes: murC (SAMN05421504_104189, A0A1H3GCI8)
  UDP-N-acetyl-alpha-D-muramate + L-alanine + ATP = UDP-N-acetyl-alpha-D-muramoyl-L-alanine + ADP + phosphate + H(+) [RHEA:23372]
Member: UDP-N-acetylmuramoyl-L-alanyl-D-glutamate--2,6-diaminopimelate ligase (EC 6.3.2.13). Genes: murE (SAMN05421504_104195, A0A1H3GBX4)
  UDP-N-acetyl-alpha-D-muramoyl-L-alanyl-D-glutamate + meso-2,6-diaminopimelate + ATP = UDP-N-acetyl-alpha-D-muramoyl-L-alanyl-gamma-D-glutamyl-meso-2,6-diaminopimelate + ADP + phosphate + H(+) [RHEA:23676]
Member: UDP-N-acetylmuramoyl-tripeptide--D-alanyl-D-alanine ligase (EC 6.3.2.10). Genes: murF (SAMN05421504_104194, A0A1H3GBV7)
  D-alanyl-D-alanine + UDP-N-acetyl-alpha-D-muramoyl-L-alanyl-gamma-D-glutamyl-meso-2,6-diaminopimelate + ATP = UDP-N-acetyl-alpha-D-muramoyl-L-alanyl-gamma-D-glutamyl-meso-2,6-diaminopimeloyl-D-alanyl-D-alanine + ADP + phosphate + H(+) [RHEA:28374]
Member: phospho-N-acetylmuramoyl-pentapeptide-transferase (EC 2.7.8.13). Genes: mraY (SAMN05421504_104193, A0A1H3GBR1)
  UDP-N-acetyl-alpha-D-muramoyl-L-alanyl-gamma-D-glutamyl-meso-2,6-diaminopimeloyl-D-alanyl-D-alanine + di-trans,octa-cis-undecaprenyl phosphate = di-trans,octa-cis-undecaprenyl diphospho-N-acetyl-alpha-D-muramoyl-L-alanyl-D-glutamyl-meso-2,6-diaminopimeloyl-D-alanyl-D-alanine + UMP [RHEA:28386]
Member: undecaprenyldiphospho-muramoylpentapeptide beta-N-acetylglucosaminyltransferase (EC 2.4.1.227). Genes: murG (SAMN05421504_104190, A0A1H3GAL8), murG (SAMN05421504_108292, A0A1H3PM41)
  di-trans,octa-cis-undecaprenyl diphospho-N-acetyl-alpha-D-muramoyl-L-alanyl-D-glutamyl-meso-2,6-diaminopimeloyl-D-alanyl-D-alanine + UDP-N-acetyl-alpha-D-glucosamine = di-trans,octa-cis-undecaprenyl diphospho-[N-acetyl-alpha-D-glucosaminyl-(1->4)]-N-acetyl-alpha-D-muramoyl-L-alanyl-D-glutamyl-meso-2,6-diaminopimeloyl-D-alanyl-D-alanine + UDP + H(+) [RHEA:31227]
Other members. Genes: SAMN05421504_102513 (A0A1H2ZGE1), SAMN05421504_102550 (A0A1H2ZJK1), SAMN05421504_102666 (A0A1H2ZTH1), SAMN05421504_102722 (A0A1H2ZZW1), SAMN05421504_103225 (A0A1H3D237), SAMN05421504_1064 (A0A1H3KZP7), SAMN05421504_109315 (A0A1H3QGV7)

Pathway: peptidoglycan biosynthesis (cell wall biogenesis) in Amycolatopsis xylanica.
